Selenocysteinyl-tRNA(Sec) biosynthesis in Bradymonas sediminis

Class: Aminoacyl-tRNA biosynthesis. Proteins placed by automatic annotation (unreviewed entries).

Sub-pathway: L-seryl-tRNA(Sec) from L-serine and tRNA(Sec)
Step 1 of 1: serine--tRNA ligase (EC 6.1.1.11). Genes: serS (DN745_07260, A0A2Z4FJX7)
  tRNA(Ser) + L-serine + ATP = L-seryl-tRNA(Ser) + AMP + diphosphate + H(+) [RHEA:12292]
  tRNA(Sec) + L-serine + ATP = L-seryl-tRNA(Sec) + AMP + diphosphate + H(+) [RHEA:42580]
